Pathway: Valine, leucine and isoleucine degradation - Paracoccus aminovorans
KEGG pathway pamn00280
Organism: Paracoccus aminovorans (Prokaryotes > Bacteria > Alphaproteobacteria > Paracoccus)
The steps and any description are KEGG's general ones. This genome's genes are matched to them by orthology.
Class: Metabolism > Amino acid metabolism

[Leucine degradation, leucine => acetoacetate + acetyl-CoA (module M00036, complete in this genome)]
1. L-Leucine <=> 4-Methyl-2-oxopentanoate. L-Leucine + 2-Oxoglutarate <=> 4-Methyl-2-oxopentanoate + L-Glutamate (R01090, EC 2.6.1.42). Catalysed by branched-chain amino acid aminotransferase: ilvE (JCM7685_0307).
2. 4-Methyl-2-oxopentanoate + Enzyme N6-(lipoyl)lysine => [Dihydrolipoyllysine-residue (2-methylpropanoyl)transferase] S-(3-methylbutanoyl)dihydrolipoyllysine. 4-Methyl-2-oxopentanoate + Thiamin diphosphate <=> 3-Methyl-1-hydroxybutyl-ThPP + CO2 (R07601, EC 1.2.4.4). Catalysed by 2-oxoisovalerate dehydrogenase E1 component subunit alpha: odbA (pAMV3p0449); 2-oxoisovalerate dehydrogenase E1 component subunit beta: odbB (pAMV3p0450). Then: 3-Methyl-1-hydroxybutyl-ThPP + Enzyme N6-(lipoyl)lysine <=> [Dihydrolipoyllysine-residue (2-methylpropanoyl)transferase] S-(3-methylbutanoyl)dihydrolipoyllysine + Thiamin diphosphate (R07602, EC 1.2.4.4). Catalysed by 2-oxoisovalerate dehydrogenase E1 component subunit alpha: odbA; 2-oxoisovalerate dehydrogenase E1 component subunit beta: odbB.
3. [Dihydrolipoyllysine-residue (2-methylpropanoyl)transferase] S-(3-methylbutanoyl)dihydrolipoyllysine => 3-Methylbutanoyl-CoA + Enzyme N6-(dihydrolipoyl)lysine. 3-Methylbutanoyl-CoA + Enzyme N6-(dihydrolipoyl)lysine <=> CoA + [Dihydrolipoyllysine-residue (2-methylpropanoyl)transferase] S-(3-methylbutanoyl)dihydrolipoyllysine (R04097, EC 2.3.1.168). Catalysed by 2-oxoisovalerate dehydrogenase E2 component (dihydrolipoyl transacylase): odb2 (pAMV3p0451).
4. Enzyme N6-(dihydrolipoyl)lysine => Enzyme N6-(lipoyl)lysine. Enzyme N6-(dihydrolipoyl)lysine + NAD+ <=> Enzyme N6-(lipoyl)lysine + NADH + H+ (R07618, EC 1.8.1.4). Catalysed by dihydrolipoyl dehydrogenase: lpd1 (JCM7685_2492), lpd3 (JCM7685_2556), pAMV3p0452.
5. From the product of step 3: 3-Methylbutanoyl-CoA => 3-Methylcrotonyl-CoA. 3-Methylbutanoyl-CoA + FAD <=> 3-Methylcrotonyl-CoA + FADH2 (R04095, EC 1.3.8.4). Catalysed by isovaleryl-CoA dehydrogenase: caiA (JCM7685_2177).
6. 3-Methylcrotonyl-CoA => 3-Methylglutaconyl-CoA. ATP + 3-Methylcrotonyl-CoA + HCO3- <=> ADP + Orthophosphate + 3-Methylglutaconyl-CoA (R04138, EC 6.4.1.4). Catalysed by 3-methylcrotonyl-CoA carboxylase alpha subunit: JCM7685_2171; 3-methylcrotonyl-CoA carboxylase beta subunit: JCM7685_2173.
7. 3-Methylglutaconyl-CoA <=> (S)-3-Hydroxy-3-methylglutaryl-CoA. (S)-3-Hydroxy-3-methylglutaryl-CoA <=> 3-Methylglutaconyl-CoA + H2O (R02085, EC 4.2.1.18). Catalysed by methylglutaconyl-CoA hydratase: JCM7685_2168.
8. (S)-3-Hydroxy-3-methylglutaryl-CoA => Acetoacetate. (S)-3-Hydroxy-3-methylglutaryl-CoA <=> Acetyl-CoA + Acetoacetate (R01360, EC 4.1.3.4). Catalysed by hydroxymethylglutaryl-CoA lyase: JCM7685_2169.

[Propanoyl-CoA metabolism, propanoyl-CoA => succinyl-CoA (module M00741, complete in this genome)]
1. Propanoyl-CoA => (S)-Methylmalonyl-CoA. ATP + Propanoyl-CoA + HCO3- <=> ADP + Orthophosphate + (S)-Methylmalonyl-CoA (R01859, EC 6.4.1.3). Catalysed by propionyl-CoA carboxylase alpha subunit: JCM7685_1581; propionyl-CoA carboxylase beta subunit: JCM7685_1587; acetyl-CoA/propionyl-CoA/long-chain acyl-CoA carboxylase, biotin carboxylase, biotin carboxyl carrier protein: pAMV3p0048.
2. (S)-Methylmalonyl-CoA <=> (R)-Methylmalonyl-CoA. (R)-Methylmalonyl-CoA <=> (S)-Methylmalonyl-CoA (R02765, EC 5.1.99.1). Catalysed by methylmalonyl-CoA/ethylmalonyl-CoA epimerase: JCM7685_0930.
3. (R)-Methylmalonyl-CoA <=> Succinyl-CoA (R00833, EC 5.4.99.2). Catalysed by methylmalonyl-CoA mutase: JCM7685_1577.

[Further reactions]
* 3-Methyl-2-oxobutanoic acid + Thiamin diphosphate => 2-Methyl-1-hydroxypropyl-ThPP. 3-Methyl-2-oxobutanoic acid + Thiamin diphosphate <=> 2-Methyl-1-hydroxypropyl-ThPP + CO2 (R07599, EC 1.2.4.4). Catalysed by 2-oxoisovalerate dehydrogenase E1 component subunit alpha: odbA; 2-oxoisovalerate dehydrogenase E1 component subunit beta: odbB.
* 2-Methyl-1-hydroxypropyl-ThPP + Enzyme N6-(lipoyl)lysine <=> [Dihydrolipoyllysine-residue (2-methylpropanoyl)transferase] S-(2-methylpropanoyl)dihydrolipoyllysine + Thiamin diphosphate (R07600, EC 1.2.4.4). Catalysed by 2-oxoisovalerate dehydrogenase E1 component subunit alpha: odbA; 2-oxoisovalerate dehydrogenase E1 component subunit beta: odbB.
* (S)-3-Methyl-2-oxopentanoic acid + Thiamin diphosphate => 2-Methyl-1-hydroxybutyl-ThPP. (S)-3-Methyl-2-oxopentanoic acid + Thiamin diphosphate <=> 2-Methyl-1-hydroxybutyl-ThPP + CO2 (R07603, EC 1.2.4.4). Catalysed by 2-oxoisovalerate dehydrogenase E1 component subunit alpha: odbA; 2-oxoisovalerate dehydrogenase E1 component subunit beta: odbB.
* Enzyme N6-(lipoyl)lysine + 2-Methyl-1-hydroxybutyl-ThPP => [Dihydrolipoyllysine-residue (2-methylpropanoyl)transferase] S-(2-methylbutanoyl)dihydrolipoyllysine + Thiamin diphosphate. 2-Methyl-1-hydroxybutyl-ThPP + Enzyme N6-(lipoyl)lysine <=> [Dihydrolipoyllysine-residue (2-methylpropanoyl)transferase] S-(2-methylbutanoyl)dihydrolipoyllysine + Thiamin diphosphate (R07604, EC 1.2.4.4). Catalysed by 2-oxoisovalerate dehydrogenase E1 component subunit alpha: odbA; 2-oxoisovalerate dehydrogenase E1 component subunit beta: odbB.
* [Dihydrolipoyllysine-residue (2-methylpropanoyl)transferase] S-(2-methylbutanoyl)dihydrolipoyllysine => (S)-2-Methylbutanoyl-CoA + Enzyme N6-(dihydrolipoyl)lysine. (S)-2-Methylbutanoyl-CoA + Enzyme N6-(dihydrolipoyl)lysine <=> CoA + [Dihydrolipoyllysine-residue (2-methylpropanoyl)transferase] S-(2-methylbutanoyl)dihydrolipoyllysine (R03174, EC 2.3.1.168). Catalysed by 2-oxoisovalerate dehydrogenase E2 component (dihydrolipoyl transacylase): odb2.
* 2-Methylbut-2-enoyl-CoA => (2S,3S)-3-Hydroxy-2-methylbutanoyl-CoA. (2S,3S)-3-Hydroxy-2-methylbutanoyl-CoA <=> 2-Methylbut-2-enoyl-CoA + H2O (R04204, EC 4.2.1.17). Catalysed by 3-hydroxyacyl-CoA dehydrogenase / enoyl-CoA hydratase / 3-hydroxybutyryl-CoA epimerase: JCM7685_1049.
* (2S,3S)-3-Hydroxy-2-methylbutanoyl-CoA <=> 2-Methylacetoacetyl-CoA. (2S,3S)-3-Hydroxy-2-methylbutanoyl-CoA + NAD+ <=> 2-Methylacetoacetyl-CoA + NADH + H+ (R04203, EC 1.1.1.35). Catalysed by 3-hydroxyacyl-CoA dehydrogenase / enoyl-CoA hydratase / 3-hydroxybutyryl-CoA epimerase: JCM7685_1049.
* Acetyl-CoA <=> Acetoacetyl-CoA. 2 Acetyl-CoA <=> CoA + Acetoacetyl-CoA (R00238, EC 2.3.1.9). Catalysed by acetyl-CoA C-acetyltransferase: JCM7685_0786, JCM7685_1051, JCM7685_2399, bktB (JCM7685_2904), pAMV3p0029, atoB (pAMV3p0648).
* [Dihydrolipoyllysine-residue (2-methylpropanoyl)transferase] S-(2-methylpropanoyl)dihydrolipoyllysine => 2-Methylpropanoyl-CoA + Enzyme N6-(dihydrolipoyl)lysine. 2-Methylpropanoyl-CoA + Enzyme N6-(dihydrolipoyl)lysine <=> CoA + [Dihydrolipoyllysine-residue (2-methylpropanoyl)transferase] S-(2-methylpropanoyl)dihydrolipoyllysine (R02662, EC 2.3.1.168). Catalysed by 2-oxoisovalerate dehydrogenase E2 component (dihydrolipoyl transacylase): odb2.
* 2-Methylprop-2-enoyl-CoA => (S)-3-Hydroxyisobutyryl-CoA. 2-Methylprop-2-enoyl-CoA + H2O <=> (S)-3-Hydroxyisobutyryl-CoA (R04224, EC 4.2.1.17). Catalysed by 3-hydroxyacyl-CoA dehydrogenase / enoyl-CoA hydratase / 3-hydroxybutyryl-CoA epimerase: JCM7685_1049.
* (S)-3-Hydroxyisobutyrate <=> (S)-Methylmalonate semialdehyde. (S)-3-Hydroxyisobutyrate + NAD+ <=> (S)-Methylmalonate semialdehyde + NADH + H+ (R05066, EC 1.1.1.31). Catalysed by 3-hydroxyisobutyrate dehydrogenase: mmsB (JCM7685_1127).
* (S)-Methylmalonate semialdehyde => Methylmalonate. (S)-Methylmalonate semialdehyde + NAD+ + H2O <=> Methylmalonate + NADH + H+ (R03869, EC 1.2.1.3). Catalysed by aldehyde dehydrogenase (NAD+): JCM7685_2131, JCM7685_2993.
* Methylmalonate => (R)-Methylmalonyl-CoA. Methylmalonate + CoA + ATP <=> (R)-Methylmalonyl-CoA + AMP + Diphosphate (R03383, EC 6.2.1.-). Catalysed by malonyl-CoA/methylmalonyl-CoA synthetase: matB (JCM7685_0003), JCM7685_0679.
* 3-Methylcrotonyl-CoA <=> 3-Hydroxyisovaleryl-CoA. 3-Hydroxyisovaleryl-CoA <=> 3-Methylcrotonyl-CoA + H2O (R04137, EC 4.2.1.17). Catalysed by 3-hydroxyacyl-CoA dehydrogenase / enoyl-CoA hydratase / 3-hydroxybutyryl-CoA epimerase: JCM7685_1049.
* L-Valine <=> 3-Methyl-2-oxobutanoic acid. L-Valine + 2-Oxoglutarate <=> 3-Methyl-2-oxobutanoic acid + L-Glutamate (R01214, EC 2.6.1.42). Catalysed by branched-chain amino acid aminotransferase: ilvE.
* 2-Methyl-3-oxopropanoate => Propanoyl-CoA. 2-Methyl-3-oxopropanoate + CoA + NAD+ <=> Propanoyl-CoA + CO2 + NADH + H+ (R00922, EC 1.2.1.27). Catalysed by malonate-semialdehyde dehydrogenase (acetylating) / methylmalonate-semialdehyde dehydrogenase: JCM7685_1130.
* L-Isoleucine <=> (S)-3-Methyl-2-oxopentanoic acid. L-Isoleucine + 2-Oxoglutarate <=> (S)-3-Methyl-2-oxopentanoic acid + L-Glutamate (R02199, EC 2.6.1.42). Catalysed by branched-chain amino acid aminotransferase: ilvE.

[Other genes on the map]
* JCM7685_0541: succinyl-CoA:3-ketoacid coenzyme
* scoA (pAMV3p0379): Succinyl-CoA:3-ketoacid coenzyme
* JCM7685_0542: succinyl-CoA:3-ketoacid coenzyme
* scoB (pAMV3p0378): succinyl-CoA:3-ketoacid-CoA transferase subunit

[Modules complete in this genome]
* Leucine degradation, leucine => acetoacetate + acetyl-CoA (M00036)
* Propanoyl-CoA metabolism, propanoyl-CoA => succinyl-CoA (M00741)
